Pathway: Oxidative phosphorylation - Rhodovulum sp. P5
KEGG pathway rhc00190
Organism: Rhodovulum sp. P5 (Prokaryotes > Bacteria > Alphaproteobacteria > Rhodovulum)
The steps and any description are KEGG's general ones. This genome's genes are matched to them by orthology.
Class: Metabolism > Energy metabolism

Reactions:
Succinate + Quinone => Fumarate + Hydroquinone. Quinone + Succinate <=> Hydroquinone + Fumarate (R02164, EC 1.3.5.1). Catalysed by succinate dehydrogenase flavoprotein subunit: RGUI_0616; succinate dehydrogenase iron-sulfur subunit: RGUI_0615; succinate dehydrogenase cytochrome b subunit: RGUI_0618; succinate dehydrogenase membrane anchor subunit: RGUI_0617.
Ubiquinone + NADH + H+ => Ubiquinol + NAD+. Ubiquinone + NADH + H+ + 4 H+ <=> Ubiquinol + NAD+ + 4 H+ (R11945, EC 7.1.1.2). Catalysed by NADH-quinone oxidoreductase subunit A: RGUI_0435; NADH-quinone oxidoreductase subunit B: RGUI_0434; NADH-quinone oxidoreductase subunit C: RGUI_0433; NADH-quinone oxidoreductase subunit D: RGUI_0432; NADH-quinone oxidoreductase subunit E: RGUI_0430; NADH-quinone oxidoreductase subunit F: RGUI_0428; NADH-quinone oxidoreductase subunit G: RGUI_0426; NADH-quinone oxidoreductase subunit H: RGUI_0425; NADH-quinone oxidoreductase subunit I: RGUI_0424; NADH-quinone oxidoreductase subunit J: RGUI_0422; NADH-quinone oxidoreductase subunit K: RGUI_0421; NADH-quinone oxidoreductase subunit L: RGUI_0420; NADH-quinone oxidoreductase subunit M: RGUI_0419; NADH-quinone oxidoreductase subunit N: RGUI_0418.

Other genes on the map:
RGUI_0976: NADH dehydrogenase [K03885; EC 1.6.5.9]
RGUI_2660: Ubiquinol-cytochrome C reductase iron-sulfur subunit [K00411; EC 7.1.1.8]
RGUI_2661: Ubiquinol--cytochrome c reductase, cytochrome B subunit [K00412]
RGUI_2662: ubiquinol cytochrome C oxidoreductase, cytochrome C1 subunit [K00413]
RGUI_1003: Heme A synthase, cytochrome oxidase biogenesis protein Cox15-CtaA [K02259; EC 1.17.99.9]
RGUI_1305: Cytochrome c oxidase subunit CcoN [K00404; EC 7.1.1.9]
RGUI_1304: Cytochrome c oxidase subunit CcoO [K00405]
RGUI_1303: Cytochrome c oxidase subunit CcoQ [K00407]
RGUI_1302: Cytochrome c oxidase subunit CcoP [K00406]
RGUI_2024: Cytochrome d ubiquinol oxidase subunit I [K00425; EC 7.1.1.7]
RGUI_2025: Cytochrome d ubiquinol oxidase subunit II [K00426; EC 7.1.1.7]
RGUI_2026: hypothetical protein [K00424; EC 7.1.1.7]
RGUI_0081: Sulfite dehydrogenase cytochrome subunit [K08738]
RGUI_1259: Cytochrome c2 [K08738]
RGUI_1975: Cytochrome c2 [K08738]
RGUI_2632: Cytochrome c2 [K08738]
RGUI_3706: WD domain/cytochrome c family protein [K08738]
RGUI_1411: ATP synthase alpha chain [K02111; EC 7.1.2.2, 7.2.2.1]
RGUI_1409: ATP synthase beta chain [K02112; EC 7.1.2.2, 7.2.2.1]
RGUI_1410: ATP synthase gamma chain [K02115]
RGUI_1412: ATP synthase delta chain [K02113]
RGUI_1408: ATP synthase epsilon chain [K02114]
RGUI_2976: ATP synthase F0 sector subunit a [K02108]
RGUI_2978: ATP synthase B' chain [K02109]
RGUI_2979: ATP synthase F0 sector subunit b [K02109]
RGUI_2977: ATP synthase F0 sector subunit c [K02110]
RGUI_2847: V-type ATP synthase subunit A [K02117; EC 7.1.2.2, 7.2.2.1]
RGUI_2848: V-type ATP synthase subunit B [K02118]
RGUI_2849: hypothetical protein [K02120]
RGUI_2843: V-type ATP synthase subunit I [K02123]
RGUI_2844: V-type ATP synthase subunit K [K02124]
RGUI_0482: Lead, cadmium, zinc and mercury transporting ATPase [K01535; EC 7.1.2.1]
RGUI_1400: Manganese-dependent inorganic pyrophosphatase [K15986; EC 3.6.1.1]
RGUI_1735: Polyphosphate kinase [K00937; EC 2.7.4.1]
RGUI_0123: Polyphosphate kinase 2 [K22468; EC 2.7.4.34]
RGUI_0586: UDP-galactose-lipid carrier transferase [K22468; EC 2.7.4.34]

Modules complete in this genome:
Cytochrome c oxidase, cbb3-type (M00156)
Cytochrome bd ubiquinol oxidase (M00153)
NADH:quinone oxidoreductase, prokaryotes (M00144)
Succinate dehydrogenase, prokaryotes (M00149)
Cytochrome bc1 complex respiratory unit (M00151)
F-type ATPase, prokaryotes and chloroplasts (M00157)
